Organism: Zea mays NC358
Source: MaizeGDB_E2P2_NC358 E2P2 pathway table (computationally predicted pathway/genome database)

Reactions in order:
1. δ-carotene => ε-carotene (EC 5.5.1.18)
   enzyme: lycopene epsilon-cyclase, encoded by Zm00037ab361300
2. ε-carotene + dioxygen + a reduced two electron carrier => 3-hydroxy-ε,ε-carotene + H2O + an oxidized electron carrier (EC 1.14.99)
   no enzyme is linked to this step in the database
3. 3-hydroxy-ε,ε-carotene + dioxygen + a reduced two electron carrier => lactucaxanthin + H2O + an oxidized electron carrier (EC 1.14.99)
   no enzyme is linked to this step in the database

Genes (1): Zm00037ab361300

The pathway described above is: lactucaxanthin biosynthesis

Identifier: PWY-5175
Pathway class: C40 Carotenoid Biosynthesis
Evidence in the reference record: computational

Summary (from the reference record of this pathway):
General information on carotenoids: Carotenoids with cyclic ends are integral constituents of plants, algae and cyanobacteria photosynthetic reaction centers. Animals, including humans, cannot synthesize carotenoids, although they are an essential source of retinoids and vitamin A. These isoprenoids pigments are lipid-soluble and are involved in a variety of functions including: protection against photooxidative stress through energy-dissipation of excess light absorbed by the antenna pigments; light-harvest for photosynthesis; the prominent lutein, as well as zeaxanthin, are involved in the reduction of cataract and macular degeneration; others are exploited as coloring agents in flowers and fruits to attract pollinators (and in industry as food colorant) and agents of seed dispersal; finally they are precursors for the plant growth hormone abscisic acid and vitamin A (for a succinct review of the applications of carotenoids, see [PMID 15012246]). Carotenoids are C40 isoprenoids which consist of eight isoprene units and can be divided in two major groups: carotene and xanthophylls. Carotenes are linear or cyclized hydrocarbons such as lycopene, α-carotene and β-carotene. Xanthophylls are oxygenated derivatives (epoxy, keto or hydroxyl groups) of carotenes; for example: lutein, zeaxanthin. The carotenoid composition varies from species to species; the concentration and composition of xanthophylls are affected by light intensity and the accumulation of specific carotenoids in fruit and flower chromoplasts is a highly, developmentally regulated process [PMID 12232210, 8485401]. Important carotenoids variations are observed during fruit ripening (for review, s ee [PMID 10205893]). Higher plant chloroplasts typically accumulate lutein, β-carotene, violaxanthin and neoxanthin in the thylakoid membrane-bound photosystems [PMID 1885603]. β-Carotene is generally found in the reaction center where it plays a critical photoprotective role by quenching triplet chlorophyll and singlet oxygen, and can undergo rapid degradation during photooxidation. Adjacent to the reaction centers, in the core complex proteins, β-carotene and lutein can be found [PMID 1885603, 8444169]. Finally, the surrounding antenna complexes contain xanthophylls (lutein, violaxanthin and neoxanthin) [PMID 1885603, 8444169]. In the chromoplasts of ripening fruits and flower petals, and in the chloroplasts of senescing leaves, the carotenoids are found in membranes or in oil bodies or other structures within the stroma. General information on lettuce carotenoids: In addition to α- and β-rings, plants also contain carotenoids with ε-rings. Carotenoids with one β- and one ε-ring are relatively common and include lutein, one of the predominant carotenoid in the light-harvesting antenna of most green plants. Carotenoids with two ε-rings, on the other hand, are not commonly found in plants and algae other than in trace amounts. Members of the Compositae family, such as lettuce, present an exception. In those species, the two ε-ringed carotenoid lactucaxanthin has been detected in the light-harvesting complex of photosystem II where it can represent between 20 to 30% of the total thylakoid carotenoids and has therefore been postulated to play an important role in light-harvesting. A lycopene ε-cyclase responsible for the addition of a ε-ring at both ends of lycopene has been cloned from Lactuca sativa [PMID 11226339].
